Pathway: Flagellar assembly - Sphingomonas aerolata
KEGG pathway saer02040
Organism: Sphingomonas aerolata (Prokaryotes > Bacteria > Alphaproteobacteria > Sphingomonas)
Projected from a reference pathway through KEGG orthologs, so not all of it need apply to this organism.
Class: Cellular Processes > Cell motility

Genes
fliE (NEF64_00510): flagellar hook-basal body complex protein FliE [K02408]
fliG (NEF64_00520): flagellar motor switch protein FliG [K02410]
NEF64_00530: FliI/YscN family ATPase [K02412; EC 7.4.2.8]
fliN (NEF64_00555): flagellar motor switch protein FliN [K02417]
NEF64_00560: flagellar biosynthetic protein FliO [K02418]
fliP (NEF64_00565): flagellar type III secretion system pore protein FliP [K02419]
fliQ (NEF64_00570): flagellar biosynthesis protein FliQ [K02420]
fliR (NEF64_00575): flagellar biosynthetic protein FliR [K02421]
flhA (NEF64_00490): flagellar biosynthesis protein FlhA [K02400]
NEF64_00455: flagellar basal body protein [K02387]
flgC (NEF64_00450): flagellar basal body rod protein FlgC [K02388]
NEF64_00440: flagellar hook protein FlgE [K02390]
NEF64_00435: flagellar basal body rod protein FlgF [K02391]
flgG (NEF64_00430): flagellar basal-body rod protein FlgG [K02392]
flgG (NEF64_18150): flagellar basal-body rod protein FlgG [K02392]
NEF64_00425: flagellar basal body L-ring protein FlgH [K02393]
NEF64_18160: flagellar basal body L-ring protein FlgH [K02393]
NEF64_00420: flagellar basal body P-ring protein FlgI [K02394]
NEF64_00500: flagellin FliC [K02406]
NEF64_18165: flagellin [K02406]
motA (NEF64_00400): flagellar motor stator protein MotA [K02556]
NEF64_00395: OmpA family protein [K02557]
rpoD (NEF64_13365): RNA polymerase sigma factor RpoD [K03086]
rpoN (NEF64_02085): RNA polymerase factor sigma-54 [K03092]
NEF64_00505: sigma 54-interacting transcriptional regulator [K10943]
